Organism: Penicillium vulpinum. Proteins placed by automatic annotation (unreviewed entries).

Sub-pathway: succinate from succinyl-CoA (ligase route)
Step 1 of 1: succinate--CoA ligase (ADP-forming) (EC 6.2.1.5). Genes: PENVUL_c002G10034 (A0A1V6SDH7), PENVUL_c001G04029 (A0A1V6SE74)
  succinate + ATP + CoA = succinyl-CoA + ADP + phosphate [RHEA:17661]

Sub-pathway: fumarate from succinate (eukaryal route)
Step 1 of 1: succinate dehydrogenase (EC 1.3.5.1). Genes: PENVUL_c006G07268 (A0A1V6S6U9), PENVUL_c004G07202 (A0A1V6S9K0)
  a quinone + succinate = fumarate + a quinol [RHEA:40523]

Not placed at a step:
Other members. Genes: PENVUL_c056G08416 (A0A1V6RFC3)

Pathway: tricarboxylic acid cycle (carbohydrate metabolism) in Penicillium vulpinum.
